L-proline biosynthesis in Chitinophaga skermanii

Class: Amino-acid biosynthesis. Proteins placed by automatic annotation (unreviewed entries).

Sub-pathway: L-glutamate 5-semialdehyde from L-glutamate
Step 1 of 2: glutamate 5-kinase (EC 2.7.2.11). Genes: proB (LX64_01601, A0A327QS53)
  L-glutamate + ATP = L-glutamyl 5-phosphate + ADP [RHEA:14877]
Step 2 of 2: glutamate-5-semialdehyde dehydrogenase (EC 1.2.1.41). Genes: proA (LX64_01600, A0A327QSU3)
  L-glutamate 5-semialdehyde + phosphate + NADP(+) = L-glutamyl 5-phosphate + NADPH + H(+) [RHEA:19541]

Sub-pathway: L-proline from L-glutamate 5-semialdehyde
Step 1 of 1: pyrroline-5-carboxylate reductase (EC 1.5.1.2). Genes: proC (LX64_03797, A0A327QBC1)
  L-proline + NADP(+) = (S)-1-pyrroline-5-carboxylate + NADPH + 2 H(+) [RHEA:14109]
  L-proline + NAD(+) = (S)-1-pyrroline-5-carboxylate + NADH + 2 H(+) [RHEA:14105]

Not placed at a step:
Other members. Genes: LX64_01803 (A0A327QPX8)
